Cholesterol biosynthesis in Phasianus colchicus

Class: Steroid biosynthesis. Proteins placed by automatic annotation (unreviewed entries).

Member: Delta(14)-sterol reductase (EC 1.3.1.70). Genes: LBR (A0A669P4A8)
  4,4-dimethyl-5alpha-cholesta-8,24-dien-3beta-ol + NADP(+) = 4,4-dimethyl-5alpha-cholesta-8,14,24-trien-3beta-ol + NADPH + H(+) [RHEA:18561]
  5alpha-cholest-8,14-dien-3beta-ol + NADPH + H(+) = 5alpha-cholest-8-en-3beta-ol + NADP(+) [RHEA:46456]
  4,4-dimethyl-8,14-cholestadien-3beta-ol + NADPH + H(+) = 4,4-dimethyl-5alpha-cholest-8-en-3beta-ol + NADP(+) [RHEA:46812]
Member: 7-dehydrocholesterol reductase (EC 1.3.1.21). Genes: ENSPCLG00000018328.1 (A0A669QJC4)
  cholesterol + NADP(+) = 7-dehydrocholesterol + NADPH + H(+) [RHEA:23984]
  7-dehydrodesmosterol + NADPH + H(+) = desmosterol + NADP(+) [RHEA:46740]
